Organism: Chlamydomonas reinhardtii
Source: MapMan bin assignment (MapMan 3, JGI v5.5)

Pre-rRNA processing and modifications (1):
CHLRE_09g394584v5

MapMan bin: cell > cycle;protein > synthesis > ribosome biogenesis
Parent bin: cell > cycle;protein > synthesis
Child terms with annotated genes: cell > cycle;protein > synthesis > ribosome biogenesis > pre-rRNA processing and modifications (1)
